Organism: Aegilops tauschii
Source: MapMan bin assignment (PLAZA 5.0)

Genes assigned to this bin (1):
- AET3Gv20644300

MapMan bin: RNA biosynthesis > RNA polymerase III-dependent transcription > TFIIIe transcription factor complex > component RPC82
Identifier: 15.4.5.1
Parent bin: RNA biosynthesis > RNA polymerase III-dependent transcription > TFIIIe transcription factor complex
